AGORA2 Sphingomonas paucimobilis HER1398: Glycolysis/gluconeogenesis
Organism: Sphingomonas paucimobilis HER1398
27 reactions and 31 genes.

1. alcohol dehydrogenase (ethanol), EC 1.1.1.1, 1.1.1.71
   Ethanol + NAD+ ⇌ Acetaldehyde + H+ + NADH  (cytosol)
   Genes: g.210585.CDS.2732 or g.210585.CDS.2732
   Rhea 25293; KEGG R00754; MetaNetX MNXR95725

2. Aldehyde Dehydrogenase (Acetaldehyde, NAD), EC 1.2.1.3, 1.2.1.5
   Acetaldehyde + H2O + NAD+ → Acetate + 2 H+ + NADH  (cytosol)
   Genes: g.210585.CDS.4321 or g.210585.CDS.4145 or g.210585.CDS.413
   Rhea 25297; KEGG R00710; MetaNetX MNXR95749

3. Acetyl Coenzyme A Synthetase, EC 6.2.1.1
   Acetate + ATP + CoA → Acetyl-CoA + AMP + Diphosphate  (cytosol)
   Genes: g.210585.CDS.782
   Rhea 23179; KEGG R00235; MetaNetX MNXR95413

4. pyruvate dehydrogenase (dihydrolipoamide) reversible, EC 2.3.1.12
   S-Acetyldihydrolipoamide + CoA ⇌ Acetyl-CoA + dihydrolipoamide  (cytosol)
   Genes: g.210585.CDS.3228
   MetaNetX MNXR55828

5. pyruvate dehydrogenase (dihydrolipoamide dehydrogenase), EC 1.8.1.4
   dihydrolipoamide + NAD+ → H+ + lipoamide + NADH  (cytosol)
   Genes: g.210585.CDS.3669 or g.210585.CDS.3669 or g.210585.CDS.3263
   MetaNetX MNXR55548

6. Enolase, EC 4.2.1.11
   D-Glycerate 2-phosphate ⇌ H2O + Phosphoenolpyruvate  (cytosol)
   Genes: g.210585.CDS.2681
   Rhea 10167; KEGG R00658; MetaNetX MNXR97932

7. Pyruvate Kinase, EC 2.7.1.40
   ADP + H+ + Phosphoenolpyruvate → ATP + Pyruvate  (cytosol)
   Genes: g.210585.CDS.3484
   Rhea 18160; KEGG R00200; MetaNetX MNXR103371

8. aldose 1-epimerase (glucose), reversible, EC 5.1.3.3
   beta D-glucose ⇌ D-glucose  (cytosol)
   Genes: g.210585.CDS.712
   MetaNetX MNXR93728

9. Hexokinase (D-Glucose:ATP), EC 2.7.1.1, 2.7.1.2
   ATP + D-glucose → ADP + D-Glucose 6-phosphate + H+  (cytosol)
   Genes: g.210585.CDS.1143
   Rhea 17828; KEGG R00299; MetaNetX MNXR100612

10. alpha-D-Glucose 6-phosphate ketol-isomerase, EC 5.3.1.9
   D-Glucose 6-phosphate ⇌ beta-D-glucose 6-phosphate  (cytosol)
   Genes: g.210585.CDS.207
   MetaNetX MNXR69084

11. beta-D-Glucose 6-phosphate ketol-isomerase, EC 5.3.1.9
   beta-D-glucose 6-phosphate ⇌ D-Fructose 6-phosphate  (cytosol)
   Genes: g.210585.CDS.207
   MetaNetX MNXR82946

12. Phosphofructokinase, EC 2.7.1.11
   ATP + D-Fructose 6-phosphate → ADP + D-Fructose 1,6-bisphosphate + H+  (cytosol)
   Genes: (g.210585.CDS.3893 or g.210585.CDS.2876) or g.210585.CDS.1220
   MetaNetX MNXR102507

13. Fructose-Bisphosphate Aldolase, EC 4.1.2.13
   D-Fructose 1,6-bisphosphate ⇌ Dihydroxyacetone phosphate + Glyceraldehyde 3-phosphate  (cytosol)
   Genes: g.210585.CDS.4025
   Rhea 14732; KEGG R01068; MetaNetX MNXR99459

14. Triose-Phosphate Isomerase, EC 5.3.1.1
   Dihydroxyacetone phosphate ⇌ Glyceraldehyde 3-phosphate  (cytosol)
   Genes: g.210585.CDS.4191
   KEGG R01015; MetaNetX MNXR104918

15. Glyceraldehyde-3-Phosphate Dehydrogenase, EC 1.2.1.12, 1.2.1.59
   Glyceraldehyde 3-phosphate + NAD+ + phosphate ⇌ 3-Phospho-D-glyceroyl phosphate + H+ + NADH  (cytosol)
   Genes: g.210585.CDS.2731 or g.210585.CDS.3479 or g.210585.CDS.1620
   Rhea 10303; KEGG R01061; MetaNetX MNXR100040

16. Acylphosphatase, EC 3.6.1.7
   3-Phospho-D-glyceroyl phosphate + H2O → 3-Phospho-D-glycerate + H+ + phosphate  (cytosol)
   Genes: g.210585.CDS.654
   KEGG R01515; MetaNetX MNXR95410

17. Phosphoglycerate Kinase, EC 2.7.2.3
   3-Phospho-D-glycerate + ATP ⇌ 3-Phospho-D-glyceroyl phosphate + ADP  (cytosol)
   Genes: g.210585.CDS.1472
   Rhea 14804; KEGG R01512; MetaNetX MNXR102538

18. Diphosphoglyceromutase, EC 5.4.2.4
   3-Phospho-D-glyceroyl phosphate ⇌ 2,3-bisphosphonato-D-glycerate(5-) + H+  (cytosol)
   Genes: g.210585.CDS.2709
   MetaNetX MNXR97765

19. Phosphoglycerate Mutase, EC 5.4.2.1, 5.4.2.11, 5.4.2.12
   D-Glycerate 2-phosphate ⇌ 3-Phospho-D-glycerate  (cytosol)
   Genes: g.210585.CDS.2166 or g.210585.CDS.453
   Rhea 15904; KEGG R01518; MetaNetX MNXR102547

20. Fructose-Bisphosphatase, EC 3.1.3.11
   D-Fructose 1,6-bisphosphate + H2O → D-Fructose 6-phosphate + phosphate  (cytosol)
   Genes: g.210585.CDS.265 or g.210585.CDS.3126
   MetaNetX MNXR99465

21. Glucose-6-Phosphate Isomerase, EC 5.3.1.9
   D-Glucose 6-phosphate ⇌ D-Fructose 6-phosphate  (cytosol)
   Genes: g.210585.CDS.207
   MetaNetX MNXR102535

22. phosphoglucomutase, EC 5.4.2.2
   beta D-Glucose 1-phosphate ⇌ beta-D-glucose 6-phosphate  (cytosol)
   Genes: g.210585.CDS.4303 or g.210585.CDS.4303
   MetaNetX MNXR6562

23. Phosphoglucomutase, EC 5.4.2.2, 5.4.2.5, 5.4.2.8
   D-Glucose 1-phosphate ⇌ D-Glucose 6-phosphate  (cytosol)
   Genes: g.210585.CDS.3833 or g.210585.CDS.4303
   KEGG R08639; MetaNetX MNXR102548

24. ATPD-glucose 6-phosphotransferase, EC 2.7.1.1
   ATP + beta D-glucose → ADP + beta-D-glucose 6-phosphate + H+  (cytosol)
   Genes: g.210585.CDS.1143
   MetaNetX MNXR5673

25. Phosphoenolpyruvate Carboxykinase (GTP), EC 4.1.1.32
   GTP + Oxaloacetate → CO2 + GDP + Phosphoenolpyruvate  (cytosol)
   Genes: g.210585.CDS.756
   MetaNetX MNXR69652

26. Phosphofructokinase, EC 2.7.1.11
   ATP + D-Tagatose 6-phosphate → ADP + H+ + D-Tagatose 1,6-biphosphate  (cytosol)
   Genes: (g.210585.CDS.2876 or g.210585.CDS.3893) or g.210585.CDS.1220
   MetaNetX MNXR4173

27. D-Glyceraldehyde:NAD+ Oxidoreductase Ec:1.2.1.3
   D-Glyceraldehyde + H2O + NAD+ ⇌ D-glycerate + 2 H+ + NADH  (cytosol)
   Genes: g.210585.CDS.413 or g.210585.CDS.4145 or g.210585.CDS.4321
   MetaNetX MNXR2740

Genes: g.210585.CDS.782, g.210585.CDS.654, g.210585.CDS.2732, g.210585.CDS.4321, g.210585.CDS.4145, g.210585.CDS.413, g.210585.CDS.2709, g.210585.CDS.2681, g.210585.CDS.4025, g.210585.CDS.265, g.210585.CDS.3126, g.210585.CDS.207, g.210585.CDS.712, g.210585.CDS.2731, g.210585.CDS.3479, g.210585.CDS.1620, g.210585.CDS.1143, g.210585.CDS.3228, g.210585.CDS.3669, g.210585.CDS.3263, g.210585.CDS.756, g.210585.CDS.3893, g.210585.CDS.2876, g.210585.CDS.1220, g.210585.CDS.1472, g.210585.CDS.2166, g.210585.CDS.453, g.210585.CDS.3833, g.210585.CDS.4303, g.210585.CDS.3484, g.210585.CDS.4191